A KEGG organism pathway
Organism: Grimontia kaedaensis (Prokaryotes > Bacteria > other Gammaproteobacteria > Grimontia)
Derived from the reference map by orthology, which does not show that the pathway is active here.

## Interactions and regulation (reference wiring, genes placed by orthology)
  Key: -> activation, -| inhibition, => induced expression, =| repressed expression, --- binding, -+- dissociation, ..> indirect effect, -/- lost interaction, ... state change.
  ptsI -> K6Q96_03740 [ptsH] (phosphorylation)
  K6Q96_03740 [ptsH] -> the complex of crr + ptsG; nagE; crr (phosphorylation)
  The complex of crr + ptsG is linked to D-Glucose 6-phosphate (relation type not given)
  nagE is linked to N-Acetyl-D-glucosamine 6-phosphate (relation type not given)
  crr is linked to Maltose 6'-phosphate/D-Glucose 6-phosphate (relation type not given)
  crr is linked to Arbutin 6-phosphate/Salicin 6-phosphate/6-Phospho-beta-D-glucosyl-(1,4)-D-glucose (relation type not given)
  crr is linked to N-Acetylmuramic acid 6-phosphate (relation type not given)
  crr is linked to alpha,alpha'-Trehalose 6-phosphate (relation type not given)
  D-Glucose is linked to the complex of crr + ptsG (relation type not given)
  pfkB is linked to beta-D-Fructose 1,6-bisphosphate (relation type not given)
  N-Acetyl-D-glucosamine is linked to nagE (relation type not given)
  Maltose/D-Glucose is linked to crr (relation type not given)
  ptsP -> K6Q96_01710 [ptsO] (phosphorylation)
  K6Q96_01710 [ptsO] -> ptsN (phosphorylation)
  Arbutin/Salicin/Cellobiose is linked to crr (relation type not given)
  Nitrogen is linked to ptsN (relation type not given)
  alpha,alpha-Trehalose is linked to crr (relation type not given)
  N-Acetylmuramate is linked to crr (relation type not given)

## Genes
  ptsI (K6Q96_03735): phosphoenolpyruvate-protein phosphotransferase PtsI [K08483; EC 2.7.3.9]
  K6Q96_03740: HPr family phosphocarrier protein [K02784]
  crr (K6Q96_03730): PTS glucose transporter subunit IIA [K02777; EC 2.7.1.-]
  ptsG (K6Q96_06340): PTS glucose transporter subunit IIBC [K02779; EC 2.7.1.199]
  nagE (K6Q96_04880): N-acetylglucosamine-specific PTS transporter subunit IIBC [K02804; EC 2.7.1.193]
  nagE (K6Q96_14505): N-acetylglucosamine-specific PTS transporter subunit IIBC [K02804; EC 2.7.1.193]
  pfkB (K6Q96_08850): 1-phosphofructokinase [K00882; EC 2.7.1.56]
  ptsP (K6Q96_14150): phosphoenolpyruvate--protein phosphotransferase [K08484; EC 2.7.3.9]
  K6Q96_01710: HPr family phosphocarrier protein [K08485]
  ptsN (K6Q96_01720): PTS IIA-like nitrogen regulatory protein PtsN [K02806; EC 2.7.1.-]

This pathway is Phosphotransferase system (PTS) - Grimontia kaedaensis.
KEGG pathway gkd02060
Class: Environmental Information Processing > Membrane transport
